Pathway: Selenocompound metabolism - Candida orthopsilosis
KEGG pathway cot00450
Organism: Candida orthopsilosis (Eukaryotes > Fungi > Ascomycetes > Pichiomycetes)
Projected from a reference pathway through KEGG orthologs, so not all of it need apply to this organism.
Class: Metabolism > Metabolism of other amino acids

[Reactions]
- Selenate => Adenylyl selenate. ATP + Selenate <=> Diphosphate + Adenylyl selenate (R04929, EC 2.7.7.4). Catalysed by sulfate adenylyltransferase: CORT_0D03640.
- Se-Methyl-L-selenocysteine => Methaneselenol. Se-Methyl-L-selenocysteine + H2O <=> Pyruvate + Ammonia + Methaneselenol (R09366, EC 4.4.1.1). Catalysed by cystathionine gamma-lyase: CORT_0G02290.
- L-Selenocysteine => L-Selenocystathionine. O-Phosphorylhomoserine + L-Selenocysteine <=> L-Selenocystathionine + Orthophosphate (R04944, EC 2.5.1.48). Catalysed by cystathionine gamma-synthase: CORT_0B11450.
- L-Selenocystathionine => Selenohomocysteine. L-Selenocystathionine + H2O <=> Selenohomocysteine + Ammonia + Pyruvate (R04941, EC 4.4.1.13). Catalysed by cysteine-S-conjugate beta-lyase: CORT_0A12710.
- Selenohomocysteine => L-Selenomethionine. Selenohomocysteine + 5-Methyltetrahydropteroyltri-L-glutamate <=> L-Selenomethionine + Tetrahydropteroyltri-L-glutamate (R09365, EC 2.1.1.14). Catalysed by 5-methyltetrahydropteroyltriglutamate--homocysteine methyltransferase: CORT_0A02840.
- L-Selenomethionine => Methaneselenol. L-Selenomethionine + H2O <=> Methaneselenol + Ammonia + 2-Oxobutanoate (R04770, EC 4.4.1.1). Catalysed by cystathionine gamma-lyase: CORT_0G02290.
- L-Selenomethionine => Selenomethionyl-tRNA(Met). ATP + L-Selenomethionine + tRNA(Met) <=> AMP + Diphosphate + Selenomethionyl-tRNA(Met) (R04773, EC 6.1.1.10). Catalysed by methionyl-tRNA synthetase: CORT_0B02870, CORT_0F01240.
- L-Selenocysteine => L-Selenocystathionine. O-Succinyl-L-homoserine + L-Selenocysteine <=> L-Selenocystathionine + Succinate (R04946, EC 2.5.1.48). Catalysed by cystathionine gamma-synthase: CORT_0B11450.
- Selenite => Hydrogen selenide. Hydrogen selenide + 3 NADP+ + 3 H2O <=> Selenite + 3 NADPH + 5 H+ (R03596, EC 1.8.1.9). Catalysed by thioredoxin reductase (NADPH): CORT_0E05320.
- Methylselenic acid => Methaneselenol. 2 NADPH + 2 H+ + Methylselenic acid <=> 2 NADP+ + 2 H2O + Methaneselenol (R09372, EC 1.8.1.9). Catalysed by thioredoxin reductase (NADPH): CORT_0E05320.
